EMBL GEMs Celeribacter halophilus CGMCC 1 8891: Anaplerotic Reactions
Organism: Celeribacter halophilus CGMCC 1 8891
5 reactions and 7 genes.
The model file names no subsystems; reactions are grouped by the subsystem or pathway that their identifiers have in BiGG, VMH, KEGG or MetaCyc, so a group may be only a fragment of its pathway.

1. Malate synthase (MALS), EC 2.3.3.9
   Acetyl-CoA + Glyoxylate + H2O => CoA + H+ + L-Malate  (cytosol)
   Genes: LX82_RS01220 [WP_066603416_1]

2. Malic enzyme (NADP) (ME2), EC 1.1.1.40
   L-Malate + NADP+ => CO2 + NADPH + Pyruvate  (cytosol)
   Genes: LX82_RS10545 [WP_066600944_1] or LX82_RS00915 [WP_066603257_1]

3. Inorganic diphosphatase (PPA), EC 3.6.1.1
   H2O + Diphosphate => H+ + 2 Phosphate  (cytosol)
   Genes: LX82_RS06480 [WP_066599410_1] or LX82_RS06925 [WP_066599654_1] or surE [WP_066603587_1]

4. Inorganic triphosphatase (PPA2), EC 3.6.1.25
   H2O + Inorganic triphosphate => H+ + Phosphate + Diphosphate  (cytosol)
   Genes: LX82_RS06480 [WP_066599410_1] or surE [WP_066603587_1]

5. Phosphoenolpyruvate carboxykinase (PPCK), EC 4.1.1.49
   ATP + Oxaloacetate => ADP + CO2 + Phosphoenolpyruvate  (cytosol)
   Genes: LX82_RS08235 [WP_066604644_1]